Organism: Klebsiella terrigena. Proteins placed by automatic annotation (unreviewed entries).

Member: ADP-glyceromanno-heptose 6-epimerase (EC 5.1.3.20). Genes: hldD (NCTC9997_00455, A0A1V2BNG7)
  ADP-D-glycero-beta-D-manno-heptose = ADP-L-glycero-beta-D-manno-heptose [RHEA:17577]
Member: D-glycero-beta-D-manno-heptose 1-phosphate adenylyltransferase (EC 2.7.7.70); D-glycero-beta-D-manno-heptose-7-phosphate kinase (EC 2.7.1.167). Genes: hldE (NCTC9997_01011, A0A1V2BLY9)
  D-glycero-beta-D-manno-heptose 1-phosphate + ATP + H(+) = ADP-D-glycero-beta-D-manno-heptose + diphosphate [RHEA:27465]
  D-glycero-beta-D-manno-heptose 7-phosphate + ATP = D-glycero-beta-D-manno-heptose 1,7-bisphosphate + ADP + H(+) [RHEA:27473]
Member: D-sedoheptulose-7-phosphate isomerase (EC 5.3.1.28). Genes: gmhA (NCTC9997_05030, A0A1V2BEH6)
  2 D-sedoheptulose 7-phosphate = D-glycero-alpha-D-manno-heptose 7-phosphate + D-glycero-beta-D-manno-heptose 7-phosphate [RHEA:27489]
Member: lipid IVA 3-deoxy-D-manno-octulosonic acid transferase (EC 2.4.99.12); (Kdo)-lipid IVA 3-deoxy-D-manno-octulosonic acid transferase (EC 2.4.99.13). Genes: waaA (NCTC9997_00441, A0A380SCN2)
  lipid IVA (E. coli) + CMP-3-deoxy-beta-D-manno-octulosonate = alpha-Kdo-(2->6)-lipid IVA (E. coli) + CMP + H(+) [RHEA:28066]
  alpha-Kdo-(2->6)-lipid IVA (E. coli) + CMP-3-deoxy-beta-D-manno-octulosonate = alpha-Kdo-(2->4)-alpha-Kdo-(2->6)-lipid IVA (E. coli) + CMP + H(+) [RHEA:28062]

Pathway: LPS core biosynthesis (bacterial outer membrane biogenesis) in Klebsiella terrigena.
